5-phospho-alpha-D-ribose 1-diphosphate biosynthesis in Sandarakinorhabdus cyanobacteriorum

Class: Metabolic intermediate biosynthesis. Proteins placed by automatic annotation (unreviewed entries).

Sub-pathway: 5-phospho-alpha-D-ribose 1-diphosphate from D-ribose 5-phosphate (route I)
Step 1 of 1: ribose-phosphate diphosphokinase (EC 2.7.6.1). Genes: prs (CHU93_01845, A0A255Z150)
  D-ribose 5-phosphate + ATP = 5-phospho-alpha-D-ribose 1-diphosphate + AMP + H(+) [RHEA:15609]
